# Cell cycle organisation > DNA replication > preinitiation > MCM replicative DNA helicase complex > component MCM5

Organism: Anthoceros agrestis
Source: MapMan bin assignment (PLAZA 5.0)

Genes assigned to this bin (1):
- AagrBONN_evm.TU.Sc2ySwM_368.335

Identifier: 13.2.1.2.4
Parent bin: Cell cycle organisation > DNA replication > preinitiation > MCM replicative DNA helicase complex
